A KEGG organism pathway
Organism: Mycoplasmopsis citelli (Prokaryotes > Bacteria > Mycoplasmatota > Mycoplasmopsis)
Derived from the reference map by orthology, which does not show that the pathway is active here.
Only part of this genome's gene assignments is listed here.

[Reaction sequence 1 (genes listed for only part of it)]
1. Pantothenate => D-4'-Phosphopantothenate. Reaction R03018.
2. D-4'-Phosphopantothenate => (R)-4'-Phosphopantothenoyl-L-cysteine. CTP + D-4'-Phosphopantothenate + L-Cysteine <=> CMP + Diphosphate + (R)-4'-Phosphopantothenoyl-L-cysteine (R04231, EC 6.3.2.5). Catalysed by phosphopantothenoylcysteine decarboxylase / phosphopantothenate---cysteine ligase: coaBC (NCTC10181_00493).
3. (R)-4'-Phosphopantothenoyl-L-cysteine => Pantetheine 4'-phosphate. (R)-4'-Phosphopantothenoyl-L-cysteine <=> Pantetheine 4'-phosphate + CO2 (R03269, EC 4.1.1.36). Catalysed by phosphopantothenoylcysteine decarboxylase / phosphopantothenate---cysteine ligase: coaBC.
4. Pantetheine 4'-phosphate <=> Dephospho-CoA. ATP + Pantetheine 4'-phosphate <=> Diphosphate + Dephospho-CoA (R03035, EC 2.7.7.3). Catalysed by pantetheine-phosphate adenylyltransferase: coaD_2 (NCTC10181_00437).
5. Dephospho-CoA => CoA. Reaction R00130.

[Further reactions]
3-Aminopropanal => beta-Alanine. 3-Aminopropanal + NAD+ + H2O <=> beta-Alanine + NADH + H+ (R00904, EC 1.2.1.3). Catalysed by aldehyde dehydrogenase (NAD+): calB (NCTC10181_00566).
CoA + Apo-[acyl-carrier protein] => Acyl-carrier protein + Adenosine 3',5'-bisphosphate. CoA + Apo-[acyl-carrier protein] <=> Adenosine 3',5'-bisphosphate + Acyl-carrier protein (R01625, EC 2.7.8.7). Catalysed by holo-[acyl-carrier protein] synthase: acpS (NCTC10181_00411).

This pathway is Pantothenate and CoA biosynthesis - Mycoplasmopsis citelli.
KEGG pathway mcit00770
Class: Metabolism > Metabolism of cofactors and vitamins

[Modules complete in this genome]
Coenzyme A biosynthesis, pantothenate => CoA (M00120)
